Organism: Eutrema salsugineum
Source: PlantRegMap
Method: promoter motif matches that lie in conserved elements or pass the FunTFBS conservation filter

Targets with a functional binding site (FunTFBS) (11):
Thhalv10015762m.g, Thhalv10005374m.g, Thhalv10024460m.g, Thhalv10022462m.g, Thhalv10003564m.g, Thhalv10009312m.g, Thhalv10017423m.g, Thhalv10002411m.g, Thhalv10016300m.g, Thhalv10003031m.g, Thhalv10004705m.g

Targets with a motif in a conserved element (138):
Thhalv10000094m.g Thhalv10000158m.g Thhalv10000163m.g Thhalv10000409m.g Thhalv10000492m.g Thhalv10000531m.g Thhalv10001231m.g Thhalv10001247m.g Thhalv10001258m.g Thhalv10001273m.g Thhalv10001299m.g Thhalv10001426m.g Thhalv10001438m.g Thhalv10001783m.g Thhalv10001881m.g Thhalv10001948m.g Thhalv10002398m.g Thhalv10002667m.g Thhalv10002684m.g Thhalv10002689m.g Thhalv10003542m.g Thhalv10003626m.g Thhalv10003841m.g Thhalv10003943m.g Thhalv10004024m.g
Thhalv10004426m.g Thhalv10004428m.g Thhalv10004550m.g Thhalv10004763m.g Thhalv10004838m.g Thhalv10004913m.g Thhalv10004927m.g Thhalv10004944m.g Thhalv10005231m.g Thhalv10005740m.g Thhalv10005777m.g Thhalv10006791m.g Thhalv10007202m.g Thhalv10007628m.g Thhalv10007833m.g Thhalv10007895m.g Thhalv10008183m.g Thhalv10008549m.g Thhalv10008907m.g Thhalv10008938m.g Thhalv10009123m.g Thhalv10009213m.g Thhalv10009376m.g Thhalv10009396m.g Thhalv10009525m.g
Thhalv10009539m.g Thhalv10009621m.g Thhalv10010015m.g Thhalv10010321m.g Thhalv10010451m.g Thhalv10010585m.g Thhalv10010909m.g Thhalv10011033m.g Thhalv10011412m.g Thhalv10011821m.g Thhalv10012463m.g Thhalv10012510m.g Thhalv10012624m.g Thhalv10013134m.g Thhalv10013545m.g Thhalv10013607m.g Thhalv10014025m.g Thhalv10014040m.g Thhalv10014056m.g Thhalv10014988m.g Thhalv10015529m.g Thhalv10016097m.g Thhalv10016099m.g Thhalv10016171m.g Thhalv10016434m.g
Thhalv10016442m.g Thhalv10016454m.g Thhalv10016716m.g Thhalv10016897m.g Thhalv10017030m.g Thhalv10017059m.g Thhalv10017474m.g Thhalv10017523m.g Thhalv10017639m.g Thhalv10017711m.g Thhalv10017842m.g Thhalv10017863m.g Thhalv10017909m.g Thhalv10018288m.g Thhalv10018310m.g Thhalv10018364m.g Thhalv10018405m.g Thhalv10018716m.g Thhalv10018951m.g Thhalv10019025m.g Thhalv10019242m.g Thhalv10019485m.g Thhalv10020326m.g Thhalv10020431m.g Thhalv10020668m.g
Thhalv10021007m.g Thhalv10021075m.g Thhalv10021165m.g Thhalv10021436m.g Thhalv10021560m.g Thhalv10021669m.g Thhalv10021733m.g Thhalv10022133m.g Thhalv10022290m.g Thhalv10022432m.g Thhalv10022724m.g Thhalv10022779m.g Thhalv10023145m.g Thhalv10023383m.g Thhalv10023576m.g Thhalv10024369m.g Thhalv10024434m.g Thhalv10024566m.g Thhalv10024983m.g Thhalv10025013m.g Thhalv10025047m.g Thhalv10025204m.g Thhalv10025514m.g Thhalv10025545m.g Thhalv10025646m.g
Thhalv10025708m.g Thhalv10026018m.g Thhalv10026142m.g Thhalv10026306m.g Thhalv10026574m.g Thhalv10027050m.g Thhalv10027057m.g Thhalv10027620m.g Thhalv10027721m.g Thhalv10027735m.g Thhalv10028536m.g Thhalv10028768m.g Thhalv10028857m.g

Regulon: Thhalv10007411m.g targets
